Organism: Aliidiomarina haloalkalitolerans. Proteins placed by automatic annotation (unreviewed entries).

Sub-pathway: L-alanine and anthranilate from L-kynurenine
Step 1 of 1: kynureninase (EC 3.7.1.3). Genes: kynU (CWE06_05835, A0A432VUD8)
  L-kynurenine + H2O = anthranilate + L-alanine + H(+) [RHEA:16813]
  3-hydroxy-L-kynurenine + H2O = 3-hydroxyanthranilate + L-alanine + H(+) [RHEA:25143]

Pathway: L-kynurenine degradation (amino-acid degradation) in Aliidiomarina haloalkalitolerans.
